Organism: Bordetella avium 197N. Proteins placed by automatic annotation (unreviewed entries).

Sub-pathway: acetoacetate from (S)-3-hydroxy-3-methylglutaryl-CoA
Step 1 of 1: hydroxymethylglutaryl-CoA lyase (EC 4.1.3.4). Genes: hmgcL (BAV0197, Q2L0M9)
  (3S)-3-hydroxy-3-methylglutaryl-CoA = acetoacetate + acetyl-CoA [RHEA:24404]

Pathway: (S)-3-hydroxy-3-methylglutaryl-CoA degradation (metabolic intermediate metabolism) in Bordetella avium 197N.
